Organism: Erigeron canadensis
Source: MapMan bin assignment (PLAZA 5.0)

Genes assigned to this bin (1):
- ECA247G2093

MapMan bin: Protein modification > cysteine disulfide formation > endoplasmic reticulum > protein disulfide isomerase (PDI-B)
Identifier: 18.12.1.3
Parent bin: Protein modification > cysteine disulfide formation > endoplasmic reticulum
